Glycolysis in Companilactobacillus nuruki

Class: Carbohydrate degradation. Proteins placed by automatic annotation (unreviewed entries).

Sub-pathway: D-glyceraldehyde 3-phosphate and glycerone phosphate from D-glucose
Step 2 of 4: glucose-6-phosphate isomerase (EC 5.3.1.9). Genes: pgi (CBP76_04425, A0A2N7AVM1)
  alpha-D-glucose 6-phosphate = beta-D-fructose 6-phosphate [RHEA:11816]
Step 3 of 4: 6-phosphofructokinase (EC 2.7.1.11). Genes: pfkA (CBP76_06655, A0A2N7AU42)
  beta-D-fructose 6-phosphate + ATP = beta-D-fructose 1,6-bisphosphate + ADP + H(+) [RHEA:16109]

Sub-pathway: D-glyceraldehyde 3-phosphate from glycerone phosphate
Step 1 of 1: triose-phosphate isomerase (EC 5.3.1.1). Genes: tpiA (CBP76_01705, A0A2N7AWR8)
  D-glyceraldehyde 3-phosphate = dihydroxyacetone phosphate [RHEA:18585]

Sub-pathway: pyruvate from D-glyceraldehyde 3-phosphate
Step 2 of 5: phosphoglycerate kinase (EC 2.7.2.3). Genes: pgk (CBP76_01710, A0A2N7AWS4)
  (2R)-3-phosphoglycerate + ATP = (2R)-3-phospho-glyceroyl phosphate + ADP [RHEA:14801]
Step 3 of 5: phosphoglycerate mutase (2,3-diphosphoglycerate-dependent) (EC 5.4.2.11); phosphoglycerate mutase (2,3-diphosphoglycerate-independent) (EC 5.4.2.12). Genes: gpmA (CBP76_09995, A0A2N7ASP7), gpmA (CBP76_08740, A0A2N7ASW4)
  (2R)-2-phosphoglycerate = (2R)-3-phosphoglycerate [RHEA:15901]
Step 4 of 5: phosphopyruvate hydratase (EC 4.2.1.11). Genes: eno (CBP76_10165, A0A2N7ASE4), eno (CBP76_01700, A0A2N7AWQ8)
  (2R)-2-phosphoglycerate = phosphoenolpyruvate + H2O [RHEA:10164]
Step 5 of 5: pyruvate kinase (EC 2.7.1.40). Genes: pyk (CBP76_06660, A0A2N7AU49)
  pyruvate + ATP = phosphoenolpyruvate + ADP + H(+) [RHEA:18157]
